Organism: Pseudosulfitobacter pseudonitzschiae. Proteins placed by automatic annotation (unreviewed entries).

Sub-pathway: glycine from L-threonine
Step 2 of 2: glycine C-acetyltransferase (EC 2.3.1.29). Genes: kbl (SUH3_10110, A0A073J591), kbl (SULPSESMR1_03241, A0A221K4T8)
  glycine + acetyl-CoA = (2S)-2-amino-3-oxobutanoate + CoA [RHEA:20736]

Pathway: L-threonine degradation via oxydo-reductase pathway (amino-acid degradation) in Pseudosulfitobacter pseudonitzschiae.
